EMBL GEMs Streptomyces purpureus KA281: Valine, leucine and isoleucine degradation
Organism: Streptomyces purpureus KA281
4 reactions and 3 genes.
The model file names no subsystems; reactions are grouped by the subsystem or pathway that their identifiers have in BiGG, VMH, KEGG or MetaCyc, so a group may be only a fragment of its pathway.

reaction | equation | compartment | EC | gene rule | PMID
3-hydroxyacyl-CoA dehydratase (3-hydroxyisobutyryl-CoA) (mitochondria) | H2O + 2-Methylprop-2-enoyl-CoA => (S)-3-Hydroxyisobutyryl-CoA | cytosol | 4.2.1.17 | - | -
2 Methylprop 2 enoyl CoA  2 Methylbut 2 enoyl CoA | H2O + Trans-2-Methylbut-2-enoyl-CoA <=> (S)-3-Hydroxy-2-methylbutyryl-CoA | cytosol | 4.2.1.17 | WP_019888995.1 | -
3 hydroxyacyl CoA dehydrogenase  2 Methylacetoacetyl CoA | Nicotinamide adenine dinucleotide + (S)-3-Hydroxy-2-methylbutyryl-CoA <=> H+ + Nicotinamide adenine dinucleotide - reduced + 2-Methyl-3-acetoacetyl-CoA | cytosol | 1.1.1.35 | - | -
2-Methylacetyl-CoA thiolase | Coenzyme A + 2-Methyl-3-acetoacetyl-CoA => Acetyl-CoA + Propanoyl-CoA | cytosol | 2.3.1.9 | WP_019885958.1 or WP_019886939.1 | -

Genes: WP_019888995.1, WP_019885958.1, WP_019886939.1